A KEGG organism pathway
Organism: Pseudarthrobacter sp. NIBRBAC000502771 (Prokaryotes > Bacteria > Actinomycetota > Pseudarthrobacter)
Derived from the reference map by orthology, which does not show that the pathway is active here.

## Interactions and regulation (reference wiring, genes placed by orthology)
- Succinate semialdehyde inhibits NIBR502771_04820 [blcR].

## Genes
- NIBR502771_17060: anthranilate synthase component I [K01657; EC 4.1.3.27]
- NIBR502771_12225: glycosyltransferase [K12990; EC 2.4.1.-]
- NIBR502771_08825: 3-deoxy-7-phosphoheptulonate synthase [K01626; EC 2.5.1.54]
- NIBR502771_17765: 3-deoxy-7-phosphoheptulonate synthase class II [K01626; EC 2.5.1.54]
- NIBR502771_09390: response regulator [K07667]
- NIBR502771_09735: glutamate decarboxylase [K01580; EC 4.1.1.15]
- NIBR502771_05685: amino acid-binding protein [K01999]
- NIBR502771_19695: branched-chain amino acid ABC transporter substrate-binding protein [K01999]
- NIBR502771_05675: branched-chain amino acid ABC transporter permease [K01997]
- NIBR502771_19690: branched-chain amino acid ABC transporter permease [K01997]
- NIBR502771_05680: branched-chain amino acid ABC transporter permease [K01998]
- NIBR502771_19685: branched-chain amino acid ABC transporter permease [K01998]
- NIBR502771_05665: ABC transporter ATP-binding protein [K01995]
- NIBR502771_19680: ABC transporter ATP-binding protein [K01995]
- NIBR502771_05670: ABC transporter ATP-binding protein [K01996]
- NIBR502771_19675: ABC transporter ATP-binding protein [K01996]
- NIBR502771_04820: IclR family transcriptional regulator [K20539]
- NIBR502771_19140: hypothetical protein [K20276]
- NIBR502771_03205: long-chain fatty acid--CoA ligase [K01897; EC 6.2.1.3]
- NIBR502771_17795: long-chain fatty acid--CoA ligase [K01897; EC 6.2.1.3]
- NIBR502771_19460: long-chain fatty acid--CoA ligase [K01897; EC 6.2.1.3]
- NIBR502771_08475: Crp/Fnr family transcriptional regulator [K10914]
- ribA (NIBR502771_17095): GTP cyclohydrolase II [K01497; EC 3.5.4.25]
- ribD (NIBR502771_17110): bifunctional diaminohydroxyphosphoribosylaminopyrimidine deaminase/5-amino-6-(5-phosphoribosylamino)uracil reductase RibD [K11752; EC 3.5.4.26, 1.1.1.193]
- NIBR502771_18925: DMT family transporter [K09936]
- NIBR502771_11540: ABC transporter substrate-binding protein [K15580]
- NIBR502771_11545: ABC transporter permease [K15581]
- NIBR502771_11550: ABC transporter permease [K15582]
- NIBR502771_11555: ABC transporter ATP-binding protein [K10823, K15583]
- NIBR502771_03540: ABC transporter substrate-binding protein [K02035]
- NIBR502771_11990: peptide ABC transporter substrate-binding protein [K02035]
- NIBR502771_12905: ABC transporter substrate-binding protein [K02035]
- NIBR502771_15910: ABC transporter substrate-binding protein [K02035]
- NIBR502771_03535: ABC transporter permease [K02033]
- NIBR502771_07725: ABC transporter permease [K02033]
- NIBR502771_11995: ABC transporter permease [K02033]
- NIBR502771_15915: ABC transporter permease [K02033]
- NIBR502771_03530: dipeptide/oligopeptide/nickel ABC transporter permease/ATP-binding protein [K02031, K02034]
- NIBR502771_07720: dipeptide/oligopeptide/nickel ABC transporter permease/ATP-binding protein [K02031, K02034]
- NIBR502771_12000: ABC transporter permease [K02034]
- NIBR502771_15920: ABC transporter permease [K02034]
- NIBR502771_12005: ABC transporter ATP-binding protein [K02031, K02032]
- NIBR502771_15925: ABC transporter ATP-binding protein [K02031]
- NIBR502771_07715: ABC transporter ATP-binding protein [K02032]
- NIBR502771_15930: ABC transporter ATP-binding protein [K02032]
- yidC (NIBR502771_05280): membrane protein insertase YidC [K03217]
- yidC (NIBR502771_10500): membrane protein insertase YidC [K03217]
- secE (NIBR502771_10750): preprotein translocase subunit SecE [K03073]
- secG (NIBR502771_15305): preprotein translocase subunit SecG [K03075]
- secY (NIBR502771_10945): preprotein translocase subunit SecY [K03076]
- yajC (NIBR502771_14300): preprotein translocase subunit YajC [K03210]
- secA (NIBR502771_12080): preprotein translocase subunit SecA [K03070; EC 7.4.2.8]
- ftsY (NIBR502771_13185): signal recognition particle-docking protein FtsY [K03110]
- NIBR502771_13210: signal recognition particle protein [K03106; EC 3.6.5.4]
- NIBR502771_20085: alkaline phosphatase family protein [K01114; EC 3.1.4.3]
- NIBR502771_20525: phospholipase C, phosphocholine-specific [K01114; EC 3.1.4.3]
- NIBR502771_20550: alkaline phosphatase family protein [K01114; EC 3.1.4.3]

## Compounds on the reference map, across all species
Oxygen; Orthophosphate; Sulfate; Succinate semialdehyde; 4-Aminobutanoate; L-Noradrenaline; L-Adrenaline; L-Fucose; N-Butyryl-L-homoserine lactone; N-(3-Oxooctanoyl)homoserine lactone; N-Heptanoylhomoserine lactone; N-(3-Hydroxy-7-cis-tetradecenoyl)homoserine lactone; 2-Heptyl-3-hydroxy-quinolone; AI-2; 3',5'-Cyclic diGMP; CAI-1; N-Acyl-L-homoserine lactone; cis-11-Methyl-2-dodecenoic acid; 2-Heptyl-4(1H)-quinolone; N-(4-Coumaroyl)-L-homoserine lactone; (4S)-4-Hydroxy-5-phosphooxypentane-2,3-dione; N-(3-Hydroxybutanoyl)-L-homoserine lactone; N-Hexanoyl-L-homoserine lactone; N-(3-Oxohexanoyl)-L-homoserine lactone; N-Octanoyl-L-homoserine lactone; N-3-Hydroxyoctanoyl-L-homoserine lactone; N-3-Oxo-dodecanoyl-L-homoserine lactone; cis-2-Dodecenoic acid; AIP-1; CSP; CSP; Blp; SHP2; SHP3; cCF10; iCF10; cAD1; iAD1; ComX pheromone; PhrA pentapeptide; PhrC pentapeptide; PhrE pentapeptide; PhrF pentapeptide; PhrG pentapeptide; PhrH pentapeptide; PhrK pentapeptide; NprX peptide; PapR peptide; AIP-2; AIP-3; AIP-4; AgrD peptide; AgrD1 peptide; GBAP; R-THMF

The pathway described above: Quorum sensing - Pseudarthrobacter sp. NIBRBAC000502771
KEGG pathway psni02024
Class: Cellular Processes > Cellular community - prokaryotes

Quorum sensing (QS) is a regulatory system that allows bacteria to share information about cell density and adjust gene expression accordingly. All QS bacteria produce and release chemical signal molecules called autoinducers (AIs) that increase in concentration as a function of cell density. The most commonly studied AIs belong to one of the following three categories: acylated homoserine lactones, also referred to as AI-1, used by Gram-negative bacteria; peptide signals, used by Gram-positive bacteria; and AI-2, used by both Gram-negative and Gram-positive bacteria. QS can be divided into at least 4 steps: production of AIs by the bacterial cell; release of AIs, either actively or passively, into the surrounding environment; recognition of AIs by specific receptors; and leading to changes in gene regulation once they exceed a threshold concentration. The processes controlled by QS include virulence, competence, conjugation, antibiotic production, motility, sporulation, and biofilm formation.
